IMP biosynthesis via de novo pathway in Peptoclostridium litorale DSM 5388

Class: Purine metabolism. Proteins placed by automatic annotation (unreviewed entries).

Sub-pathway: IMP from 5-formamido-1-(5-phospho-D-ribosyl)imidazole-4-carboxamide
Step 1 of 1: IMP cyclohydrolase (EC 3.5.4.10); phosphoribosylaminoimidazolecarboxamide formyltransferase (EC 2.1.2.3). Genes: purH (CLIT_20c00410, A0A069RBH1)
  IMP + H2O = 5-formamido-1-(5-phospho-D-ribosyl)imidazole-4-carboxamide [RHEA:18445]
  (6R)-10-formyltetrahydrofolate + 5-amino-1-(5-phospho-beta-D-ribosyl)imidazole-4-carboxamide = 5-formamido-1-(5-phospho-D-ribosyl)imidazole-4-carboxamide + (6S)-5,6,7,8-tetrahydrofolate [RHEA:22192]

Sub-pathway: N(1)-(5-phospho-D-ribosyl)glycinamide from 5-phospho-alpha-D-ribose 1-diphosphate
Step 1 of 2: amidophosphoribosyltransferase (EC 2.4.2.14). Genes: purF (CLIT_20c00380, A0A069RC78)
  5-phospho-beta-D-ribosylamine + L-glutamate + diphosphate = 5-phospho-alpha-D-ribose 1-diphosphate + L-glutamine + H2O [RHEA:14905]
Step 2 of 2: phosphoribosylamine--glycine ligase (EC 6.3.4.13). Genes: purD (CLIT_20c00420, A0A069RJG0)
  5-phospho-beta-D-ribosylamine + glycine + ATP = N(1)-(5-phospho-beta-D-ribosyl)glycinamide + ADP + phosphate + H(+) [RHEA:17453]

Sub-pathway: N(2)-formyl-N(1)-(5-phospho-D-ribosyl)glycinamide from N(1)-(5-phospho-D-ribosyl)glycinamide (10-formyl THF route)
Step 1 of 1: phosphoribosylglycinamide formyltransferase 1 (EC 2.1.2.2). Genes: purN (CLIT_20c00400, A0A069RDW6)
  N(1)-(5-phospho-beta-D-ribosyl)glycinamide + (6R)-10-formyltetrahydrofolate = N(2)-formyl-N(1)-(5-phospho-beta-D-ribosyl)glycinamide + (6S)-5,6,7,8-tetrahydrofolate + H(+) [RHEA:15053]

Sub-pathway: 5-amino-1-(5-phospho-D-ribosyl)imidazole from N(2)-formyl-N(1)-(5-phospho-D-ribosyl)glycinamide
Step 2 of 2: phosphoribosylformylglycinamidine cyclo-ligase (EC 6.3.3.1). Genes: purM (CLIT_20c00390, A0A069RBE8)
  2-formamido-N(1)-(5-O-phospho-beta-D-ribosyl)acetamidine + ATP = 5-amino-1-(5-phospho-beta-D-ribosyl)imidazole + ADP + phosphate + H(+) [RHEA:23032]

Sub-pathway: 5-amino-1-(5-phospho-D-ribosyl)imidazole-4-carboxylate from 5-amino-1-(5-phospho-D-ribosyl)imidazole (N5-CAIR route)
Step 2 of 2: 5-(carboxyamino)imidazole ribonucleotide mutase (EC 5.4.99.18). Genes: purE (CLIT_20c00360, A0A069RBG7)
  5-carboxyamino-1-(5-phospho-D-ribosyl)imidazole + H(+) = 5-amino-1-(5-phospho-D-ribosyl)imidazole-4-carboxylate [RHEA:13193]

Sub-pathway: 5-amino-1-(5-phospho-D-ribosyl)imidazole-4-carboxamide from 5-amino-1-(5-phospho-D-ribosyl)imidazole-4-carboxylate
Step 1 of 2: phosphoribosylaminoimidazolesuccinocarboxamide synthase (EC 6.3.2.6). Genes: purC (CLIT_20c00370, A0A069RJF4)
  5-amino-1-(5-phospho-D-ribosyl)imidazole-4-carboxylate + L-aspartate + ATP = (2S)-2-[5-amino-1-(5-phospho-beta-D-ribosyl)imidazole-4-carboxamido]succinate + ADP + phosphate + 2 H(+) [RHEA:22628]
Step 2 of 2: adenylosuccinate lyase (EC 4.3.2.2). Genes: purB (CLIT_23c04960, A0A069RBT5)
  (2S)-2-[5-amino-1-(5-phospho-beta-D-ribosyl)imidazole-4-carboxamido]succinate = 5-amino-1-(5-phospho-beta-D-ribosyl)imidazole-4-carboxamide + fumarate [RHEA:23920]
  N(6)-(1,2-dicarboxyethyl)-AMP = fumarate + AMP [RHEA:16853]
